Reactions with no subsystem in Brucella pinnipedialis (strain NCTC 12890 / BCCN 94-73 / B2/94) (part 2 of 6)
Subsystem of Path2Models BMID000000140213, a genome-scale metabolic model of Brucella pinnipedialis (strain NCTC 12890 / BCCN 94-73 / B2/94). It holds 778 reactions and 515 genes.

- H(+) + a 3-oxo-stearoyl-[acp] + NADPH <-> a (R)-3-hydroxystearoyl-[acp] + NADP(+) in the intracellular. MNXR23932_i (EC 1.1.1.100), encoded by MetaCyc_GJF0_2618_MONOMER or MetaCyc_GJF0_3072_MONOMER or MetaCyc_GJF0_3308_MONOMER or MetaCyc_GJF0_323_MONOMER or MetaCyc_GJF0_486_MONOMER or MetaCyc_GJF0_2099_MONOMER.
- a trans-octadec-2-enoyl-[acp] + H2O <-> a (R)-3-hydroxystearoyl-[acp] in the intracellular. MNXR23933_i (EC 4.2.1.59), no gene assigned.
- H(+) + a cis,cis-delta15,33-3-oxo-C52:2-[acp] + NADPH <-> a cis,cis-delta15,33-3-hydroxy C52:2-[acp] + NADP(+) in the intracellular. MNXR64017_i (EC 1.1.1.100), encoded by MetaCyc_GJF0_2270_MONOMER or MetaCyc_GJF0_2618_MONOMER or MetaCyc_GJF0_3072_MONOMER or MetaCyc_GJF0_3308_MONOMER or MetaCyc_GJF0_486_MONOMER or MetaCyc_GJF0_2099_MONOMER.
- H(+) + a cis,cis-delta5,23-3-oxo-C42:2-[acp] + NADPH <-> a cis,cis-delta5,23-3-hydroxyC42:2-[acp] + NADP(+) in the intracellular. MNXR64024_i (EC 1.1.1.100), encoded by MetaCyc_GJF0_2270_MONOMER or MetaCyc_GJF0_2618_MONOMER or MetaCyc_GJF0_3072_MONOMER or MetaCyc_GJF0_3308_MONOMER or MetaCyc_GJF0_486_MONOMER or MetaCyc_GJF0_2099_MONOMER.
- NADPH + a 3-oxo-behenoyl-[acp] <-> NADP(+) + a (R)-3-hydroxybehenoyl-[acp] in the intracellular. MNXR24442_i (EC 1.1.1.100), encoded by MetaCyc_GJF0_2618_MONOMER or MetaCyc_GJF0_3072_MONOMER or MetaCyc_GJF0_3308_MONOMER or MetaCyc_GJF0_486_MONOMER or MetaCyc_GJF0_2099_MONOMER or MetaCyc_GJF0_2270_MONOMER.
- H2O + a trans-docos-2-enoyl-[acp] <-> a (R)-3-hydroxybehenoyl-[acp] in the intracellular. MNXR24505_i (EC 4.2.1.-), no gene assigned.
- H(+) + NADPH + a 3-oxoacyl-[acp] <-> NADP(+) + a (3R)-3-hydroxyacyl-[acyl-carrier protein] in the intracellular. MNXR19616_i (EC 1.1.1.100), encoded by MetaCyc_GJF0_2270_MONOMER or MetaCyc_GJF0_2618_MONOMER or MetaCyc_GJF0_3072_MONOMER or MetaCyc_GJF0_3308_MONOMER or MetaCyc_GJF0_323_MONOMER or MetaCyc_GJF0_486_MONOMER or MetaCyc_GJF0_2099_MONOMER.
- H2O + a trans-2-enoyl-[acyl-carrier protein] <-> a (3R)-3-hydroxyacyl-[acyl-carrier protein] in the intracellular. MNXR19611_i (EC 4.2.1.59), encoded by MetaCyc_GJF0_323_MONOMER.
- H(+) + a 3-oxo-pimelyl-[acp] methyl ester + NADPH <-> a 3R-hydroxypimelyl-[acp] methyl ester + NADP(+) in the intracellular. MNXR21510_i (EC 1.1.1.100), encoded by MetaCyc_GJF0_2270_MONOMER or MetaCyc_GJF0_2618_MONOMER or MetaCyc_GJF0_3072_MONOMER.
- a 3R-hydroxypimelyl-[acp] methyl ester <-> an enoylpimelyl-[acp] methyl ester + H2O in the intracellular. MNXR21511_i (EC 4.2.1.59), no gene assigned.
- H(+) + a cis,cis-delta7,19-3-oxo-C38:2-[acp] + NADPH <-> a cis,cis-delta7,19-3-hydroxyC38:2-[acp] + NADP(+) in the intracellular. MNXR64040_i (EC 1.1.1.100), encoded by MetaCyc_GJF0_2270_MONOMER or MetaCyc_GJF0_2618_MONOMER or MetaCyc_GJF0_3072_MONOMER or MetaCyc_GJF0_3308_MONOMER or MetaCyc_GJF0_486_MONOMER or MetaCyc_GJF0_2099_MONOMER.
- H(+) + a cis,cis-delta21,39-3-oxo-C58:2-[acp] + NADPH <-> a cis,cis-delta21,39-3-hydroxyC58:2-[acp] + NADP(+) in the intracellular. MNXR64074_i (EC 1.1.1.100), encoded by MetaCyc_GJF0_2270_MONOMER or MetaCyc_GJF0_2618_MONOMER or MetaCyc_GJF0_3072_MONOMER or MetaCyc_GJF0_3308_MONOMER or MetaCyc_GJF0_486_MONOMER or MetaCyc_GJF0_2099_MONOMER.
- H(+) + a cis,cis-delta11,29-3-oxo-C48:2-[acp] + NADPH <-> a cis,cis-delta11,29-3-hydroxy C48:2-[acp] + NADP(+) in the intracellular. MNXR64085_i (EC 1.1.1.100), encoded by MetaCyc_GJF0_2270_MONOMER or MetaCyc_GJF0_2618_MONOMER or MetaCyc_GJF0_3072_MONOMER or MetaCyc_GJF0_3308_MONOMER or MetaCyc_GJF0_486_MONOMER or MetaCyc_GJF0_2099_MONOMER.
- H(+) + a cis,cis-delta19,31-3-oxo-C50:2-[acp] + NADPH <-> a cis,cis-delta19,31-3-hydroxyC50:2-[acp] + NADP(+) in the intracellular. MNXR64091_i (EC 1.1.1.100), encoded by MetaCyc_GJF0_2270_MONOMER or MetaCyc_GJF0_2618_MONOMER or MetaCyc_GJF0_3072_MONOMER or MetaCyc_GJF0_3308_MONOMER or MetaCyc_GJF0_486_MONOMER or MetaCyc_GJF0_2099_MONOMER.
- H(+) + a 3-oxo-cis-Δ7-tetradecenoyl-[acp] + NADPH <-> a 3R-hydroxy cis Δ7-tetradecenoyl-[acp] + NADP(+) in the intracellular. MNXR20965_i (EC 1.1.1.100), encoded by MetaCyc_GJF0_2270_MONOMER or MetaCyc_GJF0_2618_MONOMER or MetaCyc_GJF0_3072_MONOMER or MetaCyc_GJF0_3308_MONOMER or MetaCyc_GJF0_486_MONOMER or MetaCyc_GJF0_2099_MONOMER.
- a 3R-hydroxy cis Δ7-tetradecenoyl-[acp] <-> a trans-Δ3-cis-Δ7-tetradecenoyl-[acp] + H2O in the intracellular. MNXR20966_i (EC 4.2.1.59), no gene assigned.
- H(+) + a trans-Δ3-cis-Δ7-tetradecenoyl-[acp] + NADPH <-> a cis-Δ7-tetradecenoyl-[acp] + NADP(+) in the intracellular. MNXR20967_i (EC 1.3.1.10), encoded by MetaCyc_GJF0_2226_MONOMER.
- a 3-oxo-cis-Δ9-hexadecenoyl-[acp] + CO(2) + holo-[acyl-carrier protein] <-> a cis-Δ7-tetradecenoyl-[acp] + a malonyl-[acp] in the intracellular. MNXR37316_i (EC 2.3.1.41), encoded by MetaCyc_GJF0_489_MONOMER or MetaCyc_GJF0_810_MONOMER or MetaCyc_GJF0_887_MONOMER or MetaCyc_GJF0_2227_MONOMER.
- a 3-oxo-glutaryl-[acp] methyl ester + CoA + CO(2) <-> a malonyl-[acp] + malonyl-CoA methyl ester in the intracellular. MNXR62388_i (EC 2.3.1.180), no gene assigned.
- H(+) + holo-[acyl-carrier protein] + malonyl-CoA <-> CoA + a malonyl-[acp] in the intracellular. MNXR62017_i (EC 2.3.1.39), encoded by MetaCyc_GJF0_323_MONOMER or MetaCyc_GJF0_485_MONOMER.
- CO(2) + a 3-oxo-myristoyl-[acp] + holo-[acyl-carrier protein] <-> a dodecanoyl-[acp] + a malonyl-[acp] in the intracellular. MNXR37884_i (EC 2.3.1.41), encoded by MetaCyc_GJF0_323_MONOMER or MetaCyc_GJF0_489_MONOMER or MetaCyc_GJF0_810_MONOMER or MetaCyc_GJF0_887_MONOMER or MetaCyc_GJF0_2227_MONOMER.
- CO(2) + a 3-oxo-octanoyl-[acp] + holo-[acyl-carrier protein] <-> a malonyl-[acp] + a hexanoyl-[acp] in the intracellular. MNXR37881_i (EC 2.3.1.41), encoded by MetaCyc_GJF0_489_MONOMER or MetaCyc_GJF0_810_MONOMER or MetaCyc_GJF0_887_MONOMER or MetaCyc_GJF0_2227_MONOMER.
- CoA + CO(2) + a 3-oxo-behenoyl-[acp] <-> icosanoyl-CoA(4-) + a malonyl-[acp] in the intracellular. MNXR24531_i (EC 2.3.1.41), encoded by MetaCyc_GJF0_489_MONOMER or MetaCyc_GJF0_810_MONOMER or MetaCyc_GJF0_887_MONOMER or MetaCyc_GJF0_2227_MONOMER.
- CO(2) + a 3-oxo-decanoyl-[acp] + holo-[acyl-carrier protein] <-> an octanoyl-[acp] + a malonyl-[acp] in the intracellular. MNXR37882_i (EC 2.3.1.41), encoded by MetaCyc_GJF0_489_MONOMER or MetaCyc_GJF0_810_MONOMER or MetaCyc_GJF0_887_MONOMER or MetaCyc_GJF0_2227_MONOMER.
- H(+) + NADH(2-) + a trans oct-2-enoyl-[acp] <-> an octanoyl-[acp] + NAD(+) in the intracellular. MNXR23950_i (EC 1.3.1.9), encoded by MetaCyc_GJF0_450_MONOMER.
- H(+) + NADPH + a trans oct-2-enoyl-[acp] <-> NADP(+) + an octanoyl-[acp] in the intracellular. MNXR23869_i (EC 1.3.1.39), no gene assigned.
- holo-[acyl-carrier protein] + a [glycine-cleavage complex H protein] N6-octanoyl-L-lysine <-> an octanoyl-[acp] + glycine cleavage system lipoyl carrier in the intracellular. MNXR62757_i (EC 2.3.1.181), encoded by MetaCyc_GJF0_2883_MONOMER.
- an octanoyl-[acp] + lipoylprotein <-> a [lipoyl-carrier protein] N6-octanoyl-L-lysine + holo-[acyl-carrier protein] in the intracellular. MNXR63989_i (EC 2.3.1.181), encoded by MetaCyc_GJF0_2883_MONOMER.
- 2 5'-deoxyadenosine + 2 L-methionine zwitterion + a [lipoyl-carrier protein] N6-lipoyl-L-lysine <-> 2 S-adenosyl-L-methionine + a [lipoyl-carrier protein] N6-octanoyl-L-lysine + 2 hydrogen sulfide in the intracellular. MNXR63990_i (EC 2.8.1.8), encoded by MetaCyc_GJF0_1169_MONOMER.
- a [glycine-cleavage complex H protein] N6-octanoyl-L-lysine + lipoylprotein <-> a [lipoyl-carrier protein] N6-octanoyl-L-lysine + glycine cleavage system lipoyl carrier in the intracellular. MNXR62756_i (EC 2.3.1.-), no gene assigned.
- ATP + octanoate + lipoylprotein <-> diphosphate(3-) + AMP + a [lipoyl-carrier protein] N6-octanoyl-L-lysine in the intracellular. MNXR63877_i, no gene assigned.
- diphosphate(3-) + a uridylylated PII protein <-> a PII protein + UTP (3-) in the intracellular. MNXR24870_i (EC 2.7.7.59), encoded by MetaCyc_GJF0_145_MONOMER.
- H2O + an oxidized flavodoxin + dUTP(3-) <-> UTP (3-) + a reduced flavodoxin in the intracellular. MNXR24364_i, no gene assigned.
- H2O + dCTP(3-) + an oxidized flavodoxin <-> a reduced flavodoxin + CTP(3-) in the intracellular. MNXR24363_i, no gene assigned.
- H2O + dATP + an oxidized flavodoxin <-> ATP + a reduced flavodoxin in the intracellular. MNXR24365_i, no gene assigned.
- a 7-hydroxy-long-chain acyl-[acp]: + a reduced flavodoxin + dioxygen <-> a 7,8-dihydroxy-long-chain acyl-[acp]: + an oxidized flavodoxin + H2O in the intracellular. RXN-13836, no gene assigned.
- acyl-[acyl-carrier protein] + a reduced flavodoxin + dioxygen <-> a 7-hydroxy-long-chain acyl-[acp]: + an oxidized flavodoxin + H2O in the intracellular. RXN-13835, no gene assigned.
- H(+) + an oxidized flavodoxin + NADPH <-> a reduced flavodoxin + NADP(+) in the intracellular. MNXR20356_i (EC 1.18.1.2), encoded by MetaCyc_GJF0_365_MONOMER.
- H2O + dGTP(3-) + an oxidized flavodoxin <-> a reduced flavodoxin + GTP in the intracellular. MNXR24366_i, no gene assigned.
- H(+) + a 3-oxo-cis-vaccenoyl-[acp] + NADPH <-> a (R)-3-hydroxy-cis-vaccenoyl-[acp] + NADP(+) in the intracellular. MNXR23892_i (EC 1.1.1.100), encoded by MetaCyc_GJF0_2270_MONOMER or MetaCyc_GJF0_2618_MONOMER or MetaCyc_GJF0_3072_MONOMER.
- a (R)-3-hydroxy-cis-vaccenoyl-[acp] <-> a cis-vaccen-2-enoyl-[acp] + H2O in the intracellular. MNXR23893_i (EC 4.2.1.59), no gene assigned.
- H(+) + a cis,cis-delta13,25-3-oxo-C44:2-[acp] + NADPH <-> a cis,cis-delta13,25-3-hydroxyC44:2-[acp] + NADP(+) in the intracellular. MNXR64031_i (EC 1.1.1.100), encoded by MetaCyc_GJF0_2270_MONOMER or MetaCyc_GJF0_2618_MONOMER or MetaCyc_GJF0_3072_MONOMER or MetaCyc_GJF0_3308_MONOMER or MetaCyc_GJF0_486_MONOMER or MetaCyc_GJF0_2099_MONOMER.
- H(+) + a cis-delta19-3-oxo-C38:1-[acp] + NADPH <-> a cis-delta19-3-hydroxyC38:1-[acp] + NADP(+) in the intracellular. MNXR64012_i (EC 1.1.1.100), encoded by MetaCyc_GJF0_2270_MONOMER or MetaCyc_GJF0_2618_MONOMER or MetaCyc_GJF0_3072_MONOMER.
- H(+) + a cis-delta21-3-oxo-C40:1-[acp] + NADPH <-> a cis-delta21-3-hydroxyC40:1-[acp] + NADP(+) in the intracellular. MNXR64043_i (EC 1.1.1.100), encoded by MetaCyc_GJF0_2270_MONOMER or MetaCyc_GJF0_2618_MONOMER or MetaCyc_GJF0_3072_MONOMER.
- H(+) + NADPH + a 3-oxo-palmitoyl-[acp] <-> an (R)-3-hydroxypalmitoyl-[acp] + NADP(+) in the intracellular. MNXR23882_i (EC 1.1.1.100), encoded by MetaCyc_GJF0_2270_MONOMER or MetaCyc_GJF0_2618_MONOMER or MetaCyc_GJF0_3072_MONOMER.
- H2O + a trans hexadecenoyl-[acp] <-> an (R)-3-hydroxypalmitoyl-[acp] in the intracellular. MNXR20008_i (EC 4.2.1.59), no gene assigned.
- H(+) + a cis-delta11-3-oxo-C30:1-[acp] + NADPH <-> a cis-delta11-3-hydroxyC30:1-[acp] + NADP(+) in the intracellular. MNXR64021_i (EC 1.1.1.100), encoded by MetaCyc_GJF0_2270_MONOMER or MetaCyc_GJF0_2618_MONOMER or MetaCyc_GJF0_3072_MONOMER.
- H(+) + a cis-delta9-3-oxo-C28:1-[acp] + NADPH <-> a cis-delta9-3-hydroxyC28:1-[acp] + NADP(+) in the intracellular. MNXR64035_i (EC 1.1.1.100), encoded by MetaCyc_GJF0_2270_MONOMER or MetaCyc_GJF0_2618_MONOMER or MetaCyc_GJF0_3072_MONOMER.
- H(+) + a cis,cis-delta17,29-3-oxo-C48:2-[acp] + NADPH <-> a cis,cis-delta17,29-3-hydroxyC48:2-[acp] + NADP(+) in the intracellular. MNXR64079_i (EC 1.1.1.100), encoded by MetaCyc_GJF0_2270_MONOMER or MetaCyc_GJF0_2618_MONOMER or MetaCyc_GJF0_3072_MONOMER or MetaCyc_GJF0_3308_MONOMER or MetaCyc_GJF0_486_MONOMER or MetaCyc_GJF0_2099_MONOMER.
- H(+) + a 3-oxo-glutaryl-[acp] methyl ester + NADPH <-> a 3R-hydroxyglutaryl-[acp] methyl ester + NADP(+) in the intracellular. MNXR21506_i (EC 1.1.1.100), encoded by MetaCyc_GJF0_2270_MONOMER or MetaCyc_GJF0_2618_MONOMER or MetaCyc_GJF0_3072_MONOMER.
- a 3R-hydroxyglutaryl-[acp] methyl ester <-> an enoylglutaryl-[acp] methyl ester + H2O in the intracellular. MNXR21507_i (EC 4.2.1.59), no gene assigned.
- H(+) + an enoylglutaryl-[acp] methyl ester + NADPH <-> a glutaryl-[acp] methyl ester + NADP(+) in the intracellular. MNXR21508_i (EC 1.3.1.10), encoded by MetaCyc_GJF0_2226_MONOMER.
- a 3-oxo-pimelyl-[acp] methyl ester + CO(2) + holo-[acyl-carrier protein] <-> a glutaryl-[acp] methyl ester + a malonyl-[acp] in the intracellular. MNXR37413_i (EC 2.3.1.41), encoded by MetaCyc_GJF0_489_MONOMER or MetaCyc_GJF0_810_MONOMER or MetaCyc_GJF0_887_MONOMER or MetaCyc_GJF0_2227_MONOMER.
- CO(2) + a 3-oxo-dodecanoyl-[acp] + holo-[acyl-carrier protein] <-> a decanoyl-[acp] + a malonyl-[acp] in the intracellular. MNXR37883_i (EC 2.3.1.41), encoded by MetaCyc_GJF0_489_MONOMER or MetaCyc_GJF0_810_MONOMER or MetaCyc_GJF0_887_MONOMER or MetaCyc_GJF0_2227_MONOMER.
- H(+) + NADH(2-) + a trans-Δ2-decenoyl-[acp] <-> a decanoyl-[acp] + NAD(+) in the intracellular. MNXR23951_i (EC 1.3.1.9), encoded by MetaCyc_GJF0_450_MONOMER.
- H(+) + NADPH + a trans-Δ2-decenoyl-[acp] <-> NADP(+) + a decanoyl-[acp] in the intracellular. MNXR23872_i (EC 1.3.1.39), no gene assigned.
- H(+) + a decanoyl-[acp] + malonyl-CoA <-> CoA + CO(2) + a 3-oxo-dodecanoyl-[acp] in the intracellular. MNXR63795_i (EC 2.3.1.41), encoded by MetaCyc_GJF0_323_MONOMER or MetaCyc_GJF0_489_MONOMER or MetaCyc_GJF0_810_MONOMER or MetaCyc_GJF0_887_MONOMER or MetaCyc_GJF0_2227_MONOMER.
- H(+) + NADPH + a 3-oxo-dodecanoyl-[acp] <-> a (R)-3-hydroxydodecanoyl-[acp] + NADP(+) in the intracellular. MNXR23874_i (EC 1.1.1.100), encoded by MetaCyc_GJF0_2270_MONOMER or MetaCyc_GJF0_2618_MONOMER or MetaCyc_GJF0_3072_MONOMER.
- H2O + a trans dodec-2-enoyl-[acp] <-> a (R)-3-hydroxydodecanoyl-[acp] in the intracellular. MNXR23875_i (EC 4.2.1.59), no gene assigned.
- H(+) + a 3-oxo-petroslinoyl-[acp] + NADPH <-> a (R)-3-hydroxypetroselinoyl-[acp] + NADP(+) in the intracellular. MNXR23888_i (EC 1.1.1.100), encoded by MetaCyc_GJF0_2270_MONOMER or MetaCyc_GJF0_2618_MONOMER or MetaCyc_GJF0_3072_MONOMER.
- a petrosel-2-enoyl-[acp] + H2O <-> a (R)-3-hydroxypetroselinoyl-[acp] in the intracellular. MNXR23889_i (EC 4.2.1.-), no gene assigned.
- H(+) + a cis-delta13-3-oxo-C32:1-[acp] + NADPH <-> a cis-delta13-3-hydroxyC32:1-[acp] + NADP(+) in the intracellular. MNXR64039_i (EC 1.1.1.100), encoded by MetaCyc_GJF0_2270_MONOMER or MetaCyc_GJF0_2618_MONOMER or MetaCyc_GJF0_3072_MONOMER.
- H(+) + a cis-delta15-3-oxo-C34:1-[acp] + NADPH <-> a cis-delta15-3-hydroxyC34:1-[acp] + NADP(+) in the intracellular. MNXR64051_i (EC 1.1.1.100), encoded by MetaCyc_GJF0_2270_MONOMER or MetaCyc_GJF0_2618_MONOMER or MetaCyc_GJF0_3072_MONOMER.
- H(+) + a cis,cis-delta19,37-3-oxo-C56:2-[acp] + NADPH <-> a cis,cis-delta19,37-3-hydroxy-C56:2-[acp] + NADP(+) in the intracellular. MNXR64059_i (EC 1.1.1.100), encoded by MetaCyc_GJF0_2270_MONOMER or MetaCyc_GJF0_2618_MONOMER or MetaCyc_GJF0_3072_MONOMER or MetaCyc_GJF0_3308_MONOMER or MetaCyc_GJF0_486_MONOMER or MetaCyc_GJF0_2099_MONOMER.
- H(+) + a cis,cis-delta15,27-3-oxo-C46:2-[acp] + NADPH <-> a cis,cis-delta15,27-3-hydroxyC46:2-[acp] + NADP(+) in the intracellular. MNXR64065_i (EC 1.1.1.100), encoded by MetaCyc_GJF0_2270_MONOMER or MetaCyc_GJF0_2618_MONOMER or MetaCyc_GJF0_3072_MONOMER or MetaCyc_GJF0_3308_MONOMER or MetaCyc_GJF0_486_MONOMER or MetaCyc_GJF0_2099_MONOMER.
- H(+) + a cis,cis-delta9,27-3-oxo-C46:2-[acp] + NADPH <-> a cis,cis-delta9,27-3-hydroxyC46:2-[acp] + NADP(+) in the intracellular. MNXR64073_i (EC 1.1.1.100), encoded by MetaCyc_GJF0_2270_MONOMER or MetaCyc_GJF0_2618_MONOMER or MetaCyc_GJF0_3072_MONOMER or MetaCyc_GJF0_3308_MONOMER or MetaCyc_GJF0_486_MONOMER or MetaCyc_GJF0_2099_MONOMER.
- H(+) + a cis-delta7-3-oxo-C26:1-[acp] + NADPH <-> a cis-delta7-3-hydroxyC26:1-[acp] + NADP(+) in the intracellular. MNXR64052_i (EC 1.1.1.100), encoded by MetaCyc_GJF0_2270_MONOMER or MetaCyc_GJF0_2618_MONOMER or MetaCyc_GJF0_3072_MONOMER.
- H(+) + NADPH + a 3-oxo-myristoyl-[acp] <-> NADP(+) + an (3R)-3-hydroxymyristoyl-[acp] in the intracellular. MNXR23878_i (EC 1.1.1.100), encoded by MetaCyc_GJF0_2270_MONOMER or MetaCyc_GJF0_2618_MONOMER or MetaCyc_GJF0_3072_MONOMER.
- H(+) + UDP-2,3-bis(3-hydroxytetradecanoyl)-D-glucosamine(2-) + holo-[acyl-carrier protein] <-> UDP-3-O-[(3R)-3-hydroxytetradecanoyl]-D-glucosamine(1-) + an (3R)-3-hydroxymyristoyl-[acp] in the intracellular. MNXR38093_i (EC 2.3.1.191), encoded by MetaCyc_GJF0_1197_MONOMER.
- H2O + a trans tetradec-2-enoyl-[acp] <-> an (3R)-3-hydroxymyristoyl-[acp] in the intracellular. MNXR23879_i (EC 4.2.1.59), encoded by MetaCyc_GJF0_1196_MONOMER or MetaCyc_GJF0_323_MONOMER.
- UDP-N-acetyl-alpha-D-glucosamine(2-) + an (3R)-3-hydroxymyristoyl-[acp] <-> UDP-3-O-[(3R)-3-hydroxytetradecanoyl]-N-acetyl-alpha-D-glucosamine + holo-[acyl-carrier protein] in the intracellular. MNXR38095_i (EC 2.3.1.129), encoded by MetaCyc_GJF0_1195_MONOMER.
- a 1,2-diacylglycerol-3-phosphate + holo-[acyl-carrier protein] <-> 1-acyl-sn-glycerol 3-phosphate + acyl-[acyl-carrier protein] in the intracellular. acyl-ACP:1-acyl-sn-glycerol-3-phosphate 2-O-acyltransferase (EC 2.3.1.51), encoded by MetaCyc_GJF0_2053_MONOMER.
- a 1,2-diacylglycerol-3-phosphate + holo-[acyl-carrier protein] <-> 1-acyl-sn-glycerol 3-phosphate + a 2,3,4-saturated fatty acyl-[acp] in the intracellular. MNXR63931_i (EC 2.3.1.51), no gene assigned.
- sn-glycerol 3-phosphate(2-) + acyl-[acyl-carrier protein] <-> 1-acyl-sn-glycerol 3-phosphate + holo-[acyl-carrier protein] in the intracellular. acyl-ACP:sn-glycerol-3-phosphate 1-O-acyltransferase (EC 2.3.1.15), encoded by MetaCyc_GJF0_2895_MONOMER or MetaCyc_GJF0_809_MONOMER.
- 1-palmitoyl-sn-glycerol 3-phosphate + a palmitoyl-[acp] <-> dipalmitoyl phosphatidate + holo-[acyl-carrier protein] in the intracellular. MNXR38007_i (EC 2.3.1.51), no gene assigned.
- H(+) + a pimelyl-[acp] + L-alanine zwitterion <-> 8-amino-7-oxononanoic acid zwitterion + CO(2) + holo-[acyl-carrier protein] in the intracellular. MNXR37414_i (EC 2.3.1.47), encoded by MetaCyc_GJF0_2714_MONOMER.
- a stearoyl-[acp] + CoA <-> stearoyl-CoA(4-) + holo-[acyl-carrier protein] in the intracellular. RXN3O-5304, encoded by MetaCyc_GJF0_323_MONOMER.
- holo-[acyl-carrier protein] + Kdo2-lipid A(6-) <-> (KDO)2-(lauroyl)-lipid IVA + a myristoyl-[acp] in the intracellular. MNXR37201_i (EC 2.3.1.-), no gene assigned.
- H(+) + NADH(2-) + a trans tetradec-2-enoyl-[acp] <-> a myristoyl-[acp] + NAD(+) in the intracellular. MNXR23953_i (EC 1.3.1.9), no gene assigned.
- H(+) + NADPH + a trans tetradec-2-enoyl-[acp] <-> NADP(+) + a myristoyl-[acp] in the intracellular. MNXR23880_i (EC 1.3.1.39), encoded by MetaCyc_GJF0_323_MONOMER.
- H(+) + a myristoyl-[acp] + malonyl-CoA <-> CoA + CO(2) + a 3-oxo-palmitoyl-[acp] in the intracellular. MNXR63797_i (EC 2.3.1.41), encoded by MetaCyc_GJF0_323_MONOMER or MetaCyc_GJF0_489_MONOMER or MetaCyc_GJF0_810_MONOMER or MetaCyc_GJF0_887_MONOMER or MetaCyc_GJF0_2227_MONOMER.
- CO(2) + a 3-oxo-palmitoyl-[acp] + holo-[acyl-carrier protein] <-> a myristoyl-[acp] + a malonyl-[acp] in the intracellular. MNXR37885_i (EC 2.3.1.41), no gene assigned.
- a cis-delta19-C38:1-[acp] + a malonyl-[acp] <-> a cis-delta21-3-oxo-C40:1-[acp] + CO(2) + holo-[acyl-carrier protein] in the intracellular. MNXR64018_i (EC 2.3.1.41), encoded by MetaCyc_GJF0_489_MONOMER or MetaCyc_GJF0_810_MONOMER or MetaCyc_GJF0_887_MONOMER or MetaCyc_GJF0_2227_MONOMER.
- H2O + a palmitoyl-[acp] <-> H(+) + palmitate + holo-[acyl-carrier protein] in the intracellular. MNXR37887_i (EC 3.1.2.14), no gene assigned.
- H2O + a stearoyl-[acp] <-> H(+) + stearate + holo-[acyl-carrier protein] in the intracellular. MNXR63775_i (EC 3.1.2.14), no gene assigned.
- a cis-Δ3-decenoyl-[acp] + a malonyl-[acp] <-> a 3-oxo-cis-Δ5-dodecenoyl-[acp] + CO(2) + holo-[acyl-carrier protein] in the intracellular. MNXR37931_i, no gene assigned.
- H(+) + a 3-oxo-cis-Δ5-dodecenoyl-[acp] + NADPH <-> a 3R-hydroxy cis Δ5-dodecenoyl-[acp] + NADP(+) in the intracellular. MNXR24130_i (EC 1.1.1.100), encoded by MetaCyc_GJF0_2270_MONOMER or MetaCyc_GJF0_2618_MONOMER or MetaCyc_GJF0_3072_MONOMER or MetaCyc_GJF0_3308_MONOMER or MetaCyc_GJF0_486_MONOMER or MetaCyc_GJF0_2099_MONOMER.
- a trans-Δ3-cis-Δ5-dodecenoyl-[acp] + H2O <-> a 3R-hydroxy cis Δ5-dodecenoyl-[acp] in the intracellular. MNXR24131_i (EC 4.2.1.59), no gene assigned.
- H(+) + a cis,cis-delta13,31-3-oxo-C50:2-[acp] + NADPH <-> a cis,cis-delta13,31-3-hydroxy C50:2-[acp] + NADP(+) in the intracellular. MNXR64011_i (EC 1.1.1.100), encoded by MetaCyc_GJF0_2270_MONOMER or MetaCyc_GJF0_2618_MONOMER or MetaCyc_GJF0_3072_MONOMER or MetaCyc_GJF0_3308_MONOMER or MetaCyc_GJF0_486_MONOMER or MetaCyc_GJF0_2099_MONOMER.
- H(+) + NADPH + a 3-oxo-octanoyl-[acp] <-> a (R)-3-hydroxyoctanoyl-[acp] + NADP(+) in the intracellular. MNXR23868_i (EC 1.1.1.100), encoded by MetaCyc_GJF0_2270_MONOMER or MetaCyc_GJF0_2618_MONOMER or MetaCyc_GJF0_3072_MONOMER.
- H2O + a trans oct-2-enoyl-[acp] <-> a (R)-3-hydroxyoctanoyl-[acp] in the intracellular. MNXR20007_i (EC 4.2.1.59), no gene assigned.
- H(+) + a cis,cis-delta9,21-3-oxo-C40:2-[acp] + NADPH <-> a cis,cis-delta9,21-3-hydroxyC40:2-[acp] + NADP(+) in the intracellular. MNXR64037_i (EC 1.1.1.100), encoded by MetaCyc_GJF0_2270_MONOMER or MetaCyc_GJF0_2618_MONOMER or MetaCyc_GJF0_3072_MONOMER or MetaCyc_GJF0_3308_MONOMER or MetaCyc_GJF0_486_MONOMER or MetaCyc_GJF0_2099_MONOMER.
- H(+) + NADPH + a 3-oxo-decanoyl-[acp] <-> NADP(+) + an (R)-3-hydroxydecanoyl-[acp] in the intracellular. MNXR23871_i (EC 1.1.1.100), encoded by MetaCyc_GJF0_2270_MONOMER or MetaCyc_GJF0_2618_MONOMER or MetaCyc_GJF0_3072_MONOMER.
- H2O + a trans-Δ2-decenoyl-[acp] <-> an (R)-3-hydroxydecanoyl-[acp] in the intracellular. MNXR20342_i (EC 4.2.1.59), encoded by MetaCyc_GJF0_2228_MONOMER or MetaCyc_GJF0_323_MONOMER.
- H(+) + a cis,cis-delta17,35-3-oxo-C54:2-[acp] + NADPH <-> a cis,cis-delta17,35-3-hydroxyC54:2-[acp] + NADP(+) in the intracellular. MNXR64025_i (EC 1.1.1.100), encoded by MetaCyc_GJF0_2270_MONOMER or MetaCyc_GJF0_2618_MONOMER or MetaCyc_GJF0_3072_MONOMER or MetaCyc_GJF0_3308_MONOMER or MetaCyc_GJF0_486_MONOMER or MetaCyc_GJF0_2099_MONOMER.
- H(+) + a cis,cis-delta5,17-3-oxo-C36:2-[acp] + NADPH <-> a cis,cis-delta5,17-3-hydroxyC36:2[acp] + NADP(+) in the intracellular. MNXR64058_i (EC 1.1.1.100), encoded by MetaCyc_GJF0_2270_MONOMER or MetaCyc_GJF0_2618_MONOMER or MetaCyc_GJF0_3072_MONOMER or MetaCyc_GJF0_3308_MONOMER or MetaCyc_GJF0_486_MONOMER or MetaCyc_GJF0_2099_MONOMER.
- H(+) + a cis,cis-delta11,23-3-oxo-C42:2-[acp] + NADPH <-> a cis,cis-delta11,23-3-hydroxyC42:2-[acp] + NADP(+) in the intracellular. MNXR64075_i (EC 1.1.1.100), encoded by MetaCyc_GJF0_2270_MONOMER or MetaCyc_GJF0_2618_MONOMER or MetaCyc_GJF0_3072_MONOMER or MetaCyc_GJF0_3308_MONOMER or MetaCyc_GJF0_486_MONOMER or MetaCyc_GJF0_2099_MONOMER.
- H(+) + NADPH + acetoacetyl-CoA <-> (S)-3-hydroxybutanoyl-CoA(4-) + NADP(+) in the intracellular. MNXR61626_i (EC 1.1.1.157), encoded by MetaCyc_GJF0_2461_MONOMER or MetaCyc_GJF0_2026_MONOMER.
- H(+) + NADH(2-) + acetoacetyl-CoA <-> (S)-3-hydroxybutanoyl-CoA(4-) + NAD(+) in the intracellular. MNXR62429_i (EC 1.1.1.35), encoded by MetaCyc_GJF0_2671_MONOMER.
- 2 H(+) + NADH(2-) + 5-methylsalicylate + dioxygen <-> CO(2) + H2O + NAD(+) + 4-methylcatechol in the intracellular. MNXR20832_i (EC 1.14.13.1), encoded by MetaCyc_GJF0_780_MONOMER.
- 2 H(+) + 2 ferrocytochrome b-561 + CO(2) <-> 2 ferricytochrome b-561 + H2O + carbon monoxide in the intracellular. MNXR61462_i (EC 1.2.2.4), encoded by MetaCyc_GJF0_318_MONOMER.
- H2O + carbon monoxide + an oxidized electron acceptor <-> CO(2) + AH2 in the intracellular. MNXR58298_i (EC 1.2.99.2), encoded by MetaCyc_GJF0_318_MONOMER.
- AH2 <-> an oxidized electron acceptor + H2 in the intracellular. hydrogen:(acceptor) oxidoreductase (EC 1.12.1.2, 1.12.2.1, 1.12.99.6), no gene assigned.
- pyruvate + AH2 <-> (R)-lactate + an oxidized electron acceptor in the intracellular. (R)-2-hydroxy-acid:acceptor 2-oxidoreductase (EC 1.1.99.6), encoded by MetaCyc_GJF0_5_MONOMER.
- AH2 + L-xylo-hexos-2-ulose <-> L-sorbopyranose + an oxidized electron acceptor in the intracellular. L-sorbose:acceptor 1-oxidoreductase (EC 1.1.99.32), encoded by MetaCyc_GJF0_2098_MONOMER.
- crotonobetainyl-CoA + AH2 <-> gamma-butyrobetainyl-CoA + an oxidized electron acceptor in the intracellular. MNXR61909_i (EC 1.3.99.-), encoded by MetaCyc_GJF0_20_MONOMER.
- 4-(trimethylammonio)butanoate + L-carnitinyl-CoA <-> (R)-carnitine + gamma-butyrobetainyl-CoA in the intracellular. MNXR63868_i (EC 2.8.3.-), encoded by MetaCyc_GJF0_3374_MONOMER.
- diphosphate(3-) + AMP + L-carnitinyl-CoA <-> CoA + (R)-carnitine + ATP in the intracellular. MNXR62007_i (EC 6.2.1.-), encoded by MetaCyc_GJF0_323_MONOMER.
- pyruvate + AH2 <-> (S)-lactate + an oxidized electron acceptor in the intracellular. MNXR62000_i, encoded by MetaCyc_GJF0_3216_MONOMER.
- 4 H(+) + 2 4-hydroxy-1-pyrroline-2-carboxylate + AH2 <-> 2 cis-4-hydroxy-D-proline zwitterion + an oxidized electron acceptor in the intracellular. MNXR63425_i (EC 1.5.1.-), no gene assigned.
- H2O + hydroxylamine + an oxidized electron acceptor <-> NH4(+) + AH2 + dioxygen in the intracellular. ammonia monooxygenase (EC 1.14.99.39), no gene assigned.
- AH2 + benzoylsuccinyl-CoA <-> 2-carboxymethyl-3-hydroxyphenylpropionyl-CoA + an oxidized electron acceptor in the intracellular. MNXR63676_i, encoded by MetaCyc_GJF0_2671_MONOMER.
- H2O + 3-demethylubiquinol-8 + an oxidized electron acceptor <-> 5-methoxy-2-methyl-3-octaprenylhydroquinone + AH2 + dioxygen in the intracellular. MNXR62055_i (EC 1.14.-.-), encoded by MetaCyc_GJF0_1956_MONOMER.
- H(+) + 5-methoxy-2-methyl-3-octaprenylhydroquinone + S-adenosyl-L-homocysteine <-> S-adenosyl-L-methionine + 6-methoxy-2-octaprenylhydroquinone in the intracellular. MNXR36762_i (EC 2.1.1.201), encoded by MetaCyc_GJF0_3362_MONOMER.
- H2O + NADP(+) + 6-methoxy-2-octaprenylhydroquinone <-> H(+) + 2-methoxy-6-(all-trans-octaprenyl)phenol + dioxygen + NADPH in the intracellular. MNXR36761_i (EC 1.14.13.-), encoded by MetaCyc_GJF0_2865_MONOMER or MetaCyc_GJF0_1956_MONOMER.
- H2O + sarcosine + dioxygen <-> hydrogen peroxide + methylammonium + glyoxylate in the intracellular. sarcosine:oxygen oxidoreductase (deaminating) (EC 1.4.3.19), encoded by MetaCyc_GJF0_233_MONOMER.
- L-4-hydroxy-2-keto-glutarate: C5H4O6 <-> glyoxylate + pyruvate in the intracellular. RXN-13990, no gene assigned.
- 2 H2O + acetyl-CoA(4-) <-> 5 H(+) + CoA + glyoxylate in the intracellular. MNXR22522_i, no gene assigned.
- D-threo-isocitrate(3-) <-> succinate(2-) + glyoxylate in the intracellular. MNXR3074_i (EC 4.1.3.1), encoded by MetaCyc_GJF0_1667_MONOMER.
- H(+) + 2-iminoacetate + H2O <-> NH4(+) + glyoxylate in the intracellular. MNXR62931_i (EC 1.4.3.19), no gene assigned.
- 3 H(+) + NH4(+) + 2 reduced ferredoxin + 2-oxoglutarate <-> 2 oxidized ferredoxin + H2O + L-glutamate in the intracellular. L-glutamate:ferredoxin oxidoreductase (deaminating) (EC 1.4.7.1), encoded by MetaCyc_GJF0_2296_MONOMER or MetaCyc_GJF0_2297_MONOMER.
- H(+) + CO(2) + reduced ferredoxin <-> oxidized ferredoxin + H2O + carbon monoxide in the intracellular. MNXR57132_i (EC 1.2.7.4), encoded by MetaCyc_GJF0_318_MONOMER or MetaCyc_GJF0_2_MONOMER.
- CoA + a [methyl-Co(III) corrinoid Fe-S protein] + carbon monoxide <-> acetyl-CoA(4-) + a [Co(I) corrinoid Fe-S protein] in the intracellular. MNXR61853_i (EC 2.3.1.169), no gene assigned.
- 5-methyltetrahydrofolate(2-) + a [Co(I) corrinoid Fe-S protein] <-> (6S)-5,6,7,8-tetrahydrofolate + a [methyl-Co(III) corrinoid Fe-S protein] in the intracellular. MNXR20546_i (EC 2.1.1.258), no gene assigned.
- (6S)-5,6,7,8-tetrahydrofolate + N-formylmethionyl-tRNA(fMet) <-> 10-formyltetrahydrofolate(2-) + L-methionyl-tRNA(fMet) in the intracellular. MNXR62026_i (EC 2.1.2.9), encoded by MetaCyc_GJF0_3330_MONOMER.